Taurine and hypotaurine metabolism - Desulfosarcina widdelii
KEGG pathway dwd00430
Organism: Desulfosarcina widdelii (Prokaryotes > Bacteria > Thermodesulfobacteriota > Desulfosarcina)
Genes are placed on KEGG's reference pathway by orthology. The organism may not use every step.
Class: Metabolism > Metabolism of other amino acids

## Reactions
  Acetyl phosphate <=> Acetate. ATP + Acetate <=> ADP + Acetyl phosphate (R00315, EC 2.7.2.1). Catalysed by acetate kinase: ackA (DSCW_25980).
  Sulfoacetaldehyde => Acetyl phosphate + Sulfite. Sulfoacetaldehyde + Orthophosphate <=> Acetyl phosphate + Sulfite (R05651, EC 2.3.3.15). Catalysed by sulfoacetaldehyde acetyltransferase: DSCW_22050.
  L-Glutamate => 2-Oxoglutarate. L-Glutamate + NAD+ + H2O <=> 2-Oxoglutarate + Ammonia + NADH + H+ (R00243, EC 1.4.1.2). Catalysed by glutamate dehydrogenase: DSCW_06190, DSCW_34080.
  Taurine + Pyruvate <=> Sulfoacetaldehyde + L-Alanine (R05652, EC 2.6.1.77). Catalysed by taurine-pyruvate aminotransferase: yhxA (DSCW_03190).
  L-Alanine <=> Pyruvate. L-Alanine + NAD+ + H2O <=> Pyruvate + Ammonia + NADH + H+ (R00396, EC 1.4.1.1). Catalysed by alanine dehydrogenase: ald_1 (DSCW_23450), ald_2 (DSCW_53640).
